Pathway: Purine metabolism - Methanosphaerula palustris
KEGG pathway mpl00230
Organism: Methanosphaerula palustris (Prokaryotes > Archaea > Methanobacteriota > Methanosphaerula)
The steps and any description are KEGG's general ones. This genome's genes are matched to them by orthology.
Class: Metabolism > Nucleotide metabolism

Adenine ribonucleotide biosynthesis, IMP => ADP,ATP (module M00049, complete in this genome):
1) IMP => N6-(1,2-Dicarboxyethyl)-AMP. GTP + IMP + L-Aspartate <=> GDP + Orthophosphate + N6-(1,2-Dicarboxyethyl)-AMP (R01135, EC 6.3.4.4). Catalysed by adenylosuccinate synthase: Mpal_2232.
2) N6-(1,2-Dicarboxyethyl)-AMP => AMP. N6-(1,2-Dicarboxyethyl)-AMP <=> Fumarate + AMP (R01083, EC 4.3.2.2). Catalysed by adenylosuccinate lyase: Mpal_1701.
3) AMP <=> ADP. ATP + AMP <=> 2 ADP (R00127, EC 2.7.4.3). Catalysed by adenylate kinase: Mpal_0466; adenylate kinase: Mpal_0066.
4) ADP <=> ATP. ATP + NDP <=> ADP + Nucleoside triphosphate (R00331, EC 2.7.4.6). Catalysed by nucleoside-diphosphate kinase: Mpal_0526.

De novo purine biosynthesis, PRPP + glutamine => IMP (module M00048, partly present):
1) 5-Phospho-alpha-D-ribose 1-diphosphate + L-Glutamine => 5-Phosphoribosylamine. 5-Phosphoribosylamine + Diphosphate + L-Glutamate <=> L-Glutamine + 5-Phospho-alpha-D-ribose 1-diphosphate + H2O (R01072, EC 2.4.2.14). Catalysed by amidophosphoribosyltransferase: Mpal_0394.
2) 5-Phosphoribosylamine => 5'-Phosphoribosylglycinamide. ATP + 5-Phosphoribosylamine + Glycine <=> ADP + Orthophosphate + 5'-Phosphoribosylglycinamide (R04144, EC 6.3.4.13). Catalysed by phosphoribosylamine---glycine ligase: Mpal_2359.
3) 5'-Phosphoribosylglycinamide => 5'-Phosphoribosyl-N-formylglycinamide. 10-Formyltetrahydrofolate + 5'-Phosphoribosylglycinamide <=> Tetrahydrofolate + 5'-Phosphoribosyl-N-formylglycinamide (R04325, EC 2.1.2.2). Catalysed by phosphoribosylglycinamide formyltransferase 1: Mpal_0532.
4) 5'-Phosphoribosyl-N-formylglycinamide => 2-(Formamido)-N1-(5'-phosphoribosyl)acetamidine. ATP + 5'-Phosphoribosyl-N-formylglycinamide + L-Glutamine + H2O <=> ADP + Orthophosphate + 2-(Formamido)-N1-(5'-phosphoribosyl)acetamidine + L-Glutamate (R04463, EC 6.3.5.3). Catalysed by phosphoribosylformylglycinamidine synthase subunit PurS: Mpal_0978; phosphoribosylformylglycinamidine synthase subunit PurQ / glutaminase: Mpal_0979; phosphoribosylformylglycinamidine synthase subunit PurL: Mpal_0081.
5) 2-(Formamido)-N1-(5'-phosphoribosyl)acetamidine => Aminoimidazole ribotide. ATP + 2-(Formamido)-N1-(5'-phosphoribosyl)acetamidine <=> ADP + Orthophosphate + Aminoimidazole ribotide (R04208, EC 6.3.3.1). Catalysed by phosphoribosylformylglycinamidine cyclo-ligase: Mpal_0400.
6) Aminoimidazole ribotide => 5-Carboxyamino-1-(5-phospho-D-ribosyl)imidazole. Reaction R07404. No gene is listed for this step.
7) 5-Carboxyamino-1-(5-phospho-D-ribosyl)imidazole <=> 1-(5-Phospho-D-ribosyl)-5-amino-4-imidazolecarboxylate (R07405, EC 5.4.99.18). Catalysed by 5-(carboxyamino)imidazole ribonucleotide mutase: Mpal_0417.
8) 1-(5-Phospho-D-ribosyl)-5-amino-4-imidazolecarboxylate <=> 1-(5'-Phosphoribosyl)-5-amino-4-(N-succinocarboxamide)-imidazole. Reaction R04591. No gene is listed for this step.
9) 1-(5'-Phosphoribosyl)-5-amino-4-(N-succinocarboxamide)-imidazole <=> 1-(5'-Phosphoribosyl)-5-amino-4-imidazolecarboxamide. 1-(5'-Phosphoribosyl)-5-amino-4-(N-succinocarboxamide)-imidazole <=> Fumarate + 1-(5'-Phosphoribosyl)-5-amino-4-imidazolecarboxamide (R04559, EC 4.3.2.2). Catalysed by adenylosuccinate lyase: Mpal_1701.
10) 1-(5'-Phosphoribosyl)-5-amino-4-imidazolecarboxamide => 1-(5'-Phosphoribosyl)-5-formamido-4-imidazolecarboxamide. 10-Formyltetrahydrofolate + 1-(5'-Phosphoribosyl)-5-amino-4-imidazolecarboxamide <=> Tetrahydrofolate + 1-(5'-Phosphoribosyl)-5-formamido-4-imidazolecarboxamide (R04560, EC 2.1.2.3). Catalysed by phosphoribosylaminoimidazolecarboxamide formyltransferase / IMP cyclohydrolase: Mpal_2351.
11) 1-(5'-Phosphoribosyl)-5-formamido-4-imidazolecarboxamide <=> IMP. IMP + H2O <=> 1-(5'-Phosphoribosyl)-5-formamido-4-imidazolecarboxamide (R01127, EC 3.5.4.10). Catalysed by phosphoribosylaminoimidazolecarboxamide formyltransferase / IMP cyclohydrolase: Mpal_2351.

Guanine ribonucleotide biosynthesis, IMP => GDP,GTP (module M00050, partly present):
1) IMP => Xanthosine 5'-phosphate. IMP + NAD+ + H2O <=> Xanthosine 5'-phosphate + NADH + H+ (R01130, EC 1.1.1.205). Catalysed by IMP dehydrogenase: Mpal_2060.
2) Xanthosine 5'-phosphate => GMP. ATP + Xanthosine 5'-phosphate + Ammonia <=> AMP + Diphosphate + GMP (R01230, EC 6.3.5.2). Catalysed by GMP synthase (glutamine-hydrolysing): Mpal_0069, Mpal_1547. Alternatively: ATP + Xanthosine 5'-phosphate + L-Glutamine + H2O <=> AMP + Diphosphate + GMP + L-Glutamate (R01231, EC 6.3.5.2). Catalysed by GMP synthase (glutamine-hydrolysing): Mpal_0069, Mpal_1547.
3) GMP <=> GDP. Reaction R00332. No gene is listed for this step.
4) GDP <=> GTP. ATP + GDP <=> ADP + GTP (R00330, EC 2.7.4.6). Catalysed by nucleoside-diphosphate kinase: Mpal_0526.

Deoxyribonucleotide biosynthesis, ADP/GDP/CDP/UDP => dATP/dGTP/dCTP/dUTP (module M00053, partly present):
1) ADP => dADP. dADP + Thioredoxin disulfide + H2O <=> Thioredoxin + ADP (R02017, EC 1.17.4.1). Catalysed by ribonucleoside-diphosphate reductase alpha chain: Mpal_2594.
2) dADP <=> dATP. ATP + dADP <=> ADP + dATP (R01137, EC 2.7.4.6). Catalysed by nucleoside-diphosphate kinase: Mpal_0526.
3) New starting compound: GDP => dGDP. dGDP + Thioredoxin disulfide + H2O <=> GDP + Thioredoxin (R02019, EC 1.17.4.1). Catalysed by ribonucleoside-diphosphate reductase alpha chain: Mpal_2594.
4) dGDP <=> dGTP. ATP + dGDP <=> ADP + dGTP (R01857, EC 2.7.4.6). Catalysed by nucleoside-diphosphate kinase: Mpal_0526.
5) New starting compound: CDP => dCDP. dCDP + Thioredoxin disulfide + H2O <=> Thioredoxin + CDP (R02024, EC 1.17.4.1). Catalysed by ribonucleoside-diphosphate reductase alpha chain: Mpal_2594.
6) dCDP => dCTP. ATP + dCDP <=> ADP + dCTP (R02326, EC 2.7.4.6). Catalysed by nucleoside-diphosphate kinase: Mpal_0526.
7) New starting compound: UDP => dUDP. dUDP + Thioredoxin disulfide + H2O <=> Thioredoxin + UDP (R02018, EC 1.17.4.1). Catalysed by ribonucleoside-diphosphate reductase alpha chain: Mpal_2594.
8) dUDP => dUTP. ATP + dUDP <=> ADP + dUTP (R02331, EC 2.7.4.6). Catalysed by nucleoside-diphosphate kinase: Mpal_0526.

Further reactions:
  IMP => Inosine. IMP + H2O <=> Inosine + Orthophosphate (R01126, EC 3.1.3.5). Catalysed by 5'-nucleotidase: Mpal_0860, Mpal_0875; 5'/3'-nucleotidase: Mpal_0582.
  AMP => Adenosine. AMP + H2O <=> Adenosine + Orthophosphate (R00183, EC 3.1.3.5). Catalysed by 5'-nucleotidase: Mpal_0860, Mpal_0875; 5'/3'-nucleotidase: Mpal_0582.
  GMP => Guanosine. GMP + H2O <=> Guanosine + Orthophosphate (R01227, EC 3.1.3.5). Catalysed by 5'-nucleotidase: Mpal_0860, Mpal_0875; 5'/3'-nucleotidase: Mpal_0582.
  D-Ribose 5-phosphate => 5-Phospho-alpha-D-ribose 1-diphosphate. ATP + D-Ribose 5-phosphate <=> AMP + 5-Phospho-alpha-D-ribose 1-diphosphate (R01049, EC 2.7.6.1). Catalysed by ribose-phosphate pyrophosphokinase: Mpal_2695.
  1-(5'-Phosphoribosyl)-5-amino-4-imidazolecarboxamide <=> 5-Amino-4-imidazolecarboxyamide. 1-(5'-Phosphoribosyl)-5-amino-4-imidazolecarboxamide + Diphosphate <=> 5-Amino-4-imidazolecarboxyamide + 5-Phospho-alpha-D-ribose 1-diphosphate (R04378, EC 2.4.2.7). Catalysed by adenine phosphoribosyltransferase: Mpal_2081.
  Adenine => Hypoxanthine. Adenine + H2O <=> Hypoxanthine + Ammonia (R01244, EC 3.5.4.2). Catalysed by adenine deaminase: Mpal_1778.
  dAMP <=> dADP. ATP + dAMP <=> ADP + dADP (R01547, EC 2.7.4.3). Catalysed by adenylate kinase: Mpal_0466; adenylate kinase: Mpal_0066.
  dAMP <=> Deoxyadenosine. dAMP + H2O <=> Deoxyadenosine + Orthophosphate (R02088, EC 3.1.3.5). Catalysed by 5'-nucleotidase: Mpal_0860, Mpal_0875; 5'/3'-nucleotidase: Mpal_0582.
  AMP <=> Adenine. AMP + Diphosphate <=> Adenine + 5-Phospho-alpha-D-ribose 1-diphosphate (R00190, EC 2.4.2.7). Catalysed by adenine phosphoribosyltransferase: Mpal_2081.
  AMP => Adenine. AMP + Orthophosphate <=> Adenine + D-Ribose 1,5-bisphosphate (R10836, EC 2.4.2.57). Catalysed by AMP phosphorylase: Mpal_2125.
  Inosine <=> IMP. ATP + Inosine <=> ADP + IMP (R01131, EC 2.7.1.73). Catalysed by nucleoside kinase: Mpal_1085.
  Xanthosine 5'-phosphate => Xanthosine. Xanthosine 5'-phosphate + H2O <=> Xanthosine + Orthophosphate (R02719, EC 3.1.3.5). Catalysed by 5'-nucleotidase: Mpal_0860, Mpal_0875; 5'/3'-nucleotidase: Mpal_0582.
  ATP => ADP. ATP + H2O <=> ADP + Orthophosphate (R00086, EC 3.6.1.15). Catalysed by nucleoside-triphosphatase: Mpal_0729.
  ATP => 3',5'-Cyclic AMP. ATP <=> 3',5'-Cyclic AMP + Diphosphate (R00089, EC 4.6.1.1). Catalysed by adenylate cyclase, class 2: Mpal_1572.
  ATP => dATP. ATP + Formate <=> dATP + CO2 + H2O (R11634, EC 1.1.98.6). Catalysed by ribonucleoside-triphosphate reductase (formate): Mpal_0009.
  GMP <=> Guanosine. ATP + Guanosine <=> ADP + GMP (R01228, EC 2.7.1.73). Catalysed by nucleoside kinase: Mpal_1085.
  dGTP => dGMP. dGTP + H2O <=> dGMP + Diphosphate (R01855, EC 3.6.1.-). Catalysed by XTP/dITP diphosphohydrolase: Mpal_0597.
  dGMP <=> Deoxyguanosine. dGMP + H2O <=> Deoxyguanosine + Orthophosphate (R01968, EC 3.1.3.5). Catalysed by 5'-nucleotidase: Mpal_0860, Mpal_0875; 5'/3'-nucleotidase: Mpal_0582.
  N6-Succino-2-amino-2'-deoxyadenylate => dZMP. N6-Succino-2-amino-2'-deoxyadenylate <=> dZMP + Fumarate (R12851, EC 4.3.2.2). Catalysed by adenylosuccinate lyase: Mpal_1701.
  dZDP => dZTP. dZDP + ATP <=> dZTP + ADP (R12853, EC 2.7.4.6). Catalysed by nucleoside-diphosphate kinase: Mpal_0526.
  Guanosine 3'-diphosphate 5'-triphosphate <=> Guanosine 3',5'-bis(diphosphate). Guanosine 3'-diphosphate 5'-triphosphate + H2O <=> Guanosine 3',5'-bis(diphosphate) + Orthophosphate (R03409, EC 3.6.1.11, 3.6.1.40). Catalysed by exopolyphosphatase / guanosine-5'-triphosphate,3'-diphosphate pyrophosphatase: Mpal_1955.
  GTP => 3',5'-Cyclic GMP. GTP <=> 3',5'-Cyclic GMP + Diphosphate (R00434, EC 4.6.1.1). Catalysed by adenylate cyclase, class 2: Mpal_1572.
  GTP => dGTP. GTP + Formate <=> dGTP + CO2 + H2O (R11633, EC 1.1.98.6). Catalysed by ribonucleoside-triphosphate reductase (formate): Mpal_0009.
  IDP <=> ITP. ATP + IDP <=> ADP + ITP (R00722, EC 2.7.4.6). Catalysed by nucleoside-diphosphate kinase: Mpal_0526.
  ITP => IMP. ITP + H2O <=> IMP + Diphosphate (R00720, EC 3.6.1.66). Catalysed by XTP/dITP diphosphohydrolase: Mpal_0597.
  ADP-ribose => D-Ribose 5-phosphate. ADP-ribose + H2O <=> AMP + D-Ribose 5-phosphate (R01054, EC 3.6.1.13, 3.6.1.-). Catalysed by ADP-ribose diphosphatase: Mpal_0285.
  alpha-D-Ribose 1-phosphate <=> D-Ribose 5-phosphate (R01057, EC 5.4.2.2). Catalysed by phosphomannomutase / phosphoglucomutase: Mpal_0486.
  XTP => Xanthosine 5'-phosphate. XTP + H2O <=> Xanthosine 5'-phosphate + Diphosphate (R02720, EC 3.6.1.66). Catalysed by XTP/dITP diphosphohydrolase: Mpal_0597.
  dIDP <=> dITP. ATP + dIDP <=> ADP + dITP (R03530, EC 2.7.4.6). Catalysed by nucleoside-diphosphate kinase: Mpal_0526.
  dITP => 2'-Deoxyinosine 5'-phosphate. dITP + H2O <=> 2'-Deoxyinosine 5'-phosphate + Diphosphate (R03531, EC 3.6.1.66). Catalysed by XTP/dITP diphosphohydrolase: Mpal_0597.
  3'-AMP => Adenosine. 3'-AMP + H2O <=> Adenosine + Orthophosphate (R01562, EC 3.1.3.6). Catalysed by 5'/3'-nucleotidase: Mpal_0582.
  Guanosine 3'-phosphate => Guanosine. Guanosine 3'-phosphate + H2O <=> Guanosine + Orthophosphate (R02148, EC 3.1.3.6). Catalysed by 5'/3'-nucleotidase: Mpal_0582.

Modules complete in this genome:
  Adenine ribonucleotide biosynthesis, IMP => ADP,ATP (M00049)
  PRPP biosynthesis, ribose-5P => PRPP (M00005)
  Pentose bisphosphate pathway (nucleoside degradation), archaea, nucleoside/NMP => 3-PGA/glycerone phosphate (M00968)
